# Peptidoglycan biosynthesis - Clostridium beijerinckii NCIMB 8052
KEGG pathway cbe00550
Organism: Clostridium beijerinckii NCIMB 8052 (Prokaryotes > Bacteria > Clostridia > Clostridium)
Genes are placed on KEGG's reference pathway by orthology. The organism may not use every step.
Class: Metabolism > Glycan biosynthesis and metabolism

Peptidoglycan is a macromolecule made of long aminosugar strands cross-linked by short peptides. It forms the cell wall in bacteria surrounding the cytoplasmic membrane. The glycan strands are typically comprised of repeating N-acetylglucosamine (GlcNAc) and N-acetylmuramic acid (MurNAc) disaccharides. Each MurNAc is linked to a peptide of three to five amino acid residues. Disaccharide subunits are first assembled on the cytoplasmic side of the bacterial membrane on a polyisoprenoid anchor (lipid I and II). Polymerization of disaccharide subunits by transglycosylases and cross-linking of glycan strands by transpeptidases occur on the other side of the membrane. Bacterial cell wall biosynthesis inhibitors form a major class of antibiotics.

Reactions
  UDP-N-acetyl-alpha-D-glucosamine => UDP-N-acetyl-3-(1-carboxyvinyl)-D-glucosamine. Phosphoenolpyruvate + UDP-N-acetyl-alpha-D-glucosamine <=> UDP-N-acetyl-3-(1-carboxyvinyl)-D-glucosamine + Orthophosphate (R00660, EC 2.5.1.7). Catalysed by UDP-N-acetylglucosamine 1-carboxyvinyltransferase: Cbei_0421, Cbei_5062.
  UDP-N-acetyl-3-(1-carboxyvinyl)-D-glucosamine => UDP-N-acetylmuramate. UDP-N-acetylmuramate + NAD+ <=> UDP-N-acetyl-3-(1-carboxyvinyl)-D-glucosamine + NADH + H+ (R03191, EC 1.3.1.98). Catalysed by UDP-N-acetylmuramate dehydrogenase: Cbei_4858.
  UDP-N-acetylmuramate => UDP-N-acetylmuramoyl-L-alanine. ATP + UDP-N-acetylmuramate + L-Alanine <=> ADP + Orthophosphate + UDP-N-acetylmuramoyl-L-alanine (R03193, EC 6.3.2.8). Catalysed by UDP-N-acetylmuramate--alanine ligase: Cbei_0078.
  UDP-N-acetylmuramoyl-L-alanine => UDP-N-acetylmuramoyl-L-alanyl-D-glutamate. ATP + UDP-N-acetylmuramoyl-L-alanine + D-Glutamate <=> ADP + Orthophosphate + UDP-N-acetylmuramoyl-L-alanyl-D-glutamate (R02783, EC 6.3.2.9). Catalysed by UDP-N-acetylmuramoylalanine--D-glutamate ligase: Cbei_0107.
  UDP-N-acetylmuramoyl-L-alanyl-gamma-D-glutamyl-L-lysine + D-Alanyl-D-alanine => UDPMurNAc(oyl-L-Ala-D-gamma-Glu-L-Lys-D-Ala-D-Ala). ATP + UDP-N-acetylmuramoyl-L-alanyl-gamma-D-glutamyl-L-lysine + D-Alanyl-D-alanine <=> ADP + Orthophosphate + UDPMurNAc(oyl-L-Ala-D-gamma-Glu-L-Lys-D-Ala-D-Ala) (R04573, EC 6.3.2.10). Catalysed by UDP-N-acetylmuramoyl-tripeptide--D-alanyl-D-alanine ligase: Cbei_1581.
  UDPMurNAc(oyl-L-Ala-D-gamma-Glu-L-Lys-D-Ala-D-Ala) + di-trans,poly-cis-Undecaprenyl phosphate => MurAc(oyl-L-Ala-D-gamma-Glu-L-Lys-D-Ala-D-Ala)-diphospho-undecaprenol. UDPMurNAc(oyl-L-Ala-D-gamma-Glu-L-Lys-D-Ala-D-Ala) + di-trans,poly-cis-Undecaprenyl phosphate <=> UMP + MurAc(oyl-L-Ala-D-gamma-Glu-L-Lys-D-Ala-D-Ala)-diphospho-undecaprenol (R05629, EC 2.7.8.13). Catalysed by phospho-N-acetylmuramoyl-pentapeptide-transferase: Cbei_1582.
  MurAc(oyl-L-Ala-D-gamma-Glu-L-Lys-D-Ala-D-Ala)-diphospho-undecaprenol => Undecaprenyl-diphospho-N-acetylmuramoyl-(N-acetylglucosamine)-L-alanyl-gamma-D-glutamyl-L-lysyl-D-alanyl-D-alanine. MurAc(oyl-L-Ala-D-gamma-Glu-L-Lys-D-Ala-D-Ala)-diphospho-undecaprenol + UDP-N-acetyl-alpha-D-glucosamine <=> Undecaprenyl-diphospho-N-acetylmuramoyl-(N-acetylglucosamine)-L-alanyl-gamma-D-glutamyl-L-lysyl-D-alanyl-D-alanine + UDP (R05662, EC 2.4.1.227). Catalysed by UDP-N-acetylglucosamine--N-acetylmuramyl-(pentapeptide) pyrophosphoryl-undecaprenol N-acetylglucosamine transferase: Cbei_4320.
  Undecaprenyl-diphospho-N-acetylmuramoyl-(N-acetylglucosamine)-L-alanyl-gamma-D-glutamyl-L-lysyl-D-alanyl-D-alanine => Undecaprenyl-diphospho-N-acetylmuramoyl-(N-acetylglucosamine)-L-alanyl-D-isoglutaminyl-L-lysyl-D-alanyl-D-alanine. ATP + Undecaprenyl-diphospho-N-acetylmuramoyl-(N-acetylglucosamine)-L-alanyl-gamma-D-glutamyl-L-lysyl-D-alanyl-D-alanine + Ammonia <=> ADP + Orthophosphate + Undecaprenyl-diphospho-N-acetylmuramoyl-(N-acetylglucosamine)-L-alanyl-D-isoglutaminyl-L-lysyl-D-alanyl-D-alanine (R05030, EC 6.3.5.13). Catalysed by lipid II isoglutaminyl synthase (glutamine-hydrolysing): Cbei_0942; lipid II isoglutaminyl synthase (glutamine-hydrolysing): Cbei_0943.
  UDP-N-acetylmuramoyl-L-alanyl-D-glutamate => UDP-N-acetylmuramoyl-L-alanyl-gamma-D-glutamyl-meso-2,6-diaminopimelate. ATP + UDP-N-acetylmuramoyl-L-alanyl-D-glutamate + meso-2,6-Diaminoheptanedioate <=> ADP + Orthophosphate + UDP-N-acetylmuramoyl-L-alanyl-gamma-D-glutamyl-meso-2,6-diaminopimelate (R02788, EC 6.3.2.13). Catalysed by UDP-N-acetylmuramoyl-L-alanyl-D-glutamate--2,6-diaminopimelate ligase: Cbei_1308, Cbei_1580.
  UDP-N-acetylmuramoyl-L-alanyl-gamma-D-glutamyl-meso-2,6-diaminopimelate + D-Alanyl-D-alanine => UDP-N-acetylmuramoyl-L-alanyl-D-glutamyl-6-carboxy-L-lysyl-D-alanyl-D-alanine. ATP + UDP-N-acetylmuramoyl-L-alanyl-gamma-D-glutamyl-meso-2,6-diaminopimelate + D-Alanyl-D-alanine <=> ADP + Orthophosphate + UDP-N-acetylmuramoyl-L-alanyl-D-glutamyl-6-carboxy-L-lysyl-D-alanyl-D-alanine (R04617, EC 6.3.2.10). Catalysed by UDP-N-acetylmuramoyl-tripeptide--D-alanyl-D-alanine ligase: Cbei_1581.
  UDP-N-acetylmuramoyl-L-alanyl-D-glutamyl-6-carboxy-L-lysyl-D-alanyl-D-alanine + di-trans,poly-cis-Undecaprenyl phosphate => Undecaprenyl-diphospho-N-acetylmuramoyl-L-alanyl-D-glutamyl-meso-2,6-diaminopimeloyl-D-alanyl-D-alanine. UDP-N-acetylmuramoyl-L-alanyl-D-glutamyl-6-carboxy-L-lysyl-D-alanyl-D-alanine + di-trans,poly-cis-Undecaprenyl phosphate <=> UMP + Undecaprenyl-diphospho-N-acetylmuramoyl-L-alanyl-D-glutamyl-meso-2,6-diaminopimeloyl-D-alanyl-D-alanine (R05630, EC 2.7.8.13). Catalysed by phospho-N-acetylmuramoyl-pentapeptide-transferase: Cbei_1582.
  Undecaprenyl-diphospho-N-acetylmuramoyl-L-alanyl-D-glutamyl-meso-2,6-diaminopimeloyl-D-alanyl-D-alanine => Undecaprenyl-diphospho-N-acetylmuramoyl-(N-acetylglucosamine)-L-alanyl-D-glutamyl-meso-2,6-diaminopimeloyl-D-alanyl-D-alanine. Undecaprenyl-diphospho-N-acetylmuramoyl-L-alanyl-D-glutamyl-meso-2,6-diaminopimeloyl-D-alanyl-D-alanine + UDP-N-acetyl-alpha-D-glucosamine <=> Undecaprenyl-diphospho-N-acetylmuramoyl-(N-acetylglucosamine)-L-alanyl-D-glutamyl-meso-2,6-diaminopimeloyl-D-alanyl-D-alanine + UDP (R05032, EC 2.4.1.227). Catalysed by UDP-N-acetylglucosamine--N-acetylmuramyl-(pentapeptide) pyrophosphoryl-undecaprenol N-acetylglucosamine transferase: Cbei_4320.
  UDP-N-acetyl-3-(1-carboxyvinyl)-D-glucosamine => UDP-N-acetylmuramate. UDP-N-acetylmuramate + NADP+ <=> UDP-N-acetyl-3-(1-carboxyvinyl)-D-glucosamine + NADPH + H+ (R03192, EC 1.3.1.98). Catalysed by UDP-N-acetylmuramate dehydrogenase: Cbei_4858.
  D-Alanine <=> D-Alanyl-D-alanine. ATP + 2 D-Alanine <=> ADP + Orthophosphate + D-Alanyl-D-alanine (R01150, EC 6.3.2.4). Catalysed by D-alanine-D-alanine ligase: Cbei_0581.
  trans,trans-Farnesyl diphosphate => di-trans,poly-cis-Undecaprenyl diphosphate. trans,trans-Farnesyl diphosphate + 8 Isopentenyl diphosphate <=> di-trans,poly-cis-Undecaprenyl diphosphate + 8 Diphosphate (R06447, EC 2.5.1.31). Catalysed by undecaprenyl diphosphate synthase: Cbei_1192, Cbei_1282.
  di-trans,poly-cis-Undecaprenyl diphosphate => di-trans,poly-cis-Undecaprenyl phosphate. di-trans,poly-cis-Undecaprenyl diphosphate + H2O <=> di-trans,poly-cis-Undecaprenyl phosphate + Orthophosphate (R05627, EC 3.6.1.27). Catalysed by undecaprenyl-diphosphatase: Cbei_0997; undecaprenyl-diphosphatase: Cbei_2339.

Other genes on the map
  Cbei_4230: penicillin-binding protein, 1A family [K05366; EC 2.4.99.28, 3.4.16.4]
  Cbei_0494: penicillin-binding protein, transpeptidase [K05515; EC 3.4.16.4]
  Cbei_1578: stage V sporulation protein D [K08384]
  Cbei_1579: stage V sporulation protein D [K08384]
  Cbei_4860: Peptidoglycan glycosyltransferase [K05364]
  Cbei_1874: Serine-type D-Ala-D-Ala carboxypeptidase [K07258; EC 3.4.16.4]
  Cbei_1879: Serine-type D-Ala-D-Ala carboxypeptidase [K07258; EC 3.4.16.4]
  Cbei_0519: Serine-type D-Ala-D-Ala carboxypeptidase [K07258; EC 3.4.16.4]
  Cbei_0941: Serine-type D-Ala-D-Ala carboxypeptidase [K07258; EC 3.4.16.4]
  Cbei_3664: peptidase M15B and M15C, D,D-carboxypeptidase VanY/endolysin [K07260; EC 3.4.17.14]

Compounds on the reference map, across all species
UDP-N-acetyl-alpha-D-glucosamine; D-Alanine; trans,trans-Farnesyl diphosphate; UDP-N-acetylmuramoyl-L-alanyl-D-glutamate; D-Alanyl-D-alanine; UDP-N-acetylmuramate; UDP-N-acetylmuramoyl-L-alanine; di-trans,poly-cis-Undecaprenyl diphosphate; UDP-N-acetyl-3-(1-carboxyvinyl)-D-glucosamine; UDPMurNAc(oyl-L-Ala-D-gamma-Glu-L-Lys-D-Ala-D-Ala); MurAc(oyl-L-Ala-D-gamma-Glu-L-Lys-D-Ala-D-Ala)-diphospho-undecaprenol; UDP-N-acetylmuramoyl-L-alanyl-gamma-D-glutamyl-meso-2,6-diaminopimelate; UDP-N-acetylmuramoyl-L-alanyl-D-glutamyl-6-carboxy-L-lysyl-D-alanyl-D-alanine; UDP-N-acetylmuramoyl-L-alanyl-gamma-D-glutamyl-L-lysine; Undecaprenyl-diphospho-N-acetylmuramoyl-(N-acetylglucosamine)-L-alanyl-gamma-D-glutamyl-L-lysyl-D-alanyl-D-alanine; Undecaprenyl-diphospho-N-acetylmuramoyl-(N-acetylglucosamine)-L-alanyl-D-isoglutaminyl-L-lysyl-D-alanyl-D-alanine; Undecaprenyl-diphospho-N-acetylmuramoyl-(N-acetylglucosamine)-L-alanyl-D-isoglutaminyl-L-lysyl-(glycyl)5-D-alanyl-D-alanine; Crosslinked peptidoglycan; Undecaprenyl-diphospho-N-acetylmuramoyl-L-alanyl-D-glutamyl-meso-2,6-diaminopimeloyl-D-alanyl-D-alanine; Undecaprenyl-diphospho-N-acetylmuramoyl-(N-acetylglucosamine)-L-alanyl-D-glutamyl-meso-2,6-diaminopimeloyl-D-alanyl-D-alanine; Undecaprenyl-diphospho-N-acetylmuramoyl-(N-acetylglucosamine)-L-alanyl-D-isoglutaminyl-L-lysyl-(glycyl)-D-alanyl-D-alanine; Undecaprenyl-diphospho-N-acetylmuramoyl-(N-acetylglucosamine)-L-alanyl-D-isoglutaminyl-L-lysyl-(glycyl)3-D-alanyl-D-alanine; Undecaprenyl-diphospho-N-acetylmuramoyl-(N-acetylglucosamine)-L-alanyl-gamma-D-glutamyl-L-lysyl-(L-alanyl-L-alanyl)-D-alanyl-D-alanine; Undecaprenyl-diphospho-N-acetylmuramoyl-(N-acetylglucosamine)-L-alanyl-gamma-D-glutamyl-L-lysyl-(L-alanyl)-D-alanyl-D-alanine; di-trans,poly-cis-Undecaprenyl phosphate; di-trans,poly-cis-Undecaprenol; UDP-N-acetyl-alpha-D-muramoyl-L-alanyl-L-glutamate

Related pathways
  D-Amino acid metabolism; Amino sugar and nucleotide sugar metabolism; Terpenoid backbone biosynthesis
